Pathway: Carbapenem biosynthesis - Asticcacaulis excentricus
KEGG pathway aex00332
Organism: Asticcacaulis excentricus (Prokaryotes > Bacteria > Alphaproteobacteria > Asticcacaulis)
The steps and any description are KEGG's general ones. This genome's genes are matched to them by orthology.
Class: Metabolism > Biosynthesis of other secondary metabolites

Reactions
  L-Glutamate => L-Glutamyl 5-phosphate. ATP + L-Glutamate <=> ADP + L-Glutamyl 5-phosphate (R00239, EC 2.7.2.11). Catalysed by glutamate 5-kinase: Astex_2324.
  L-Glutamyl 5-phosphate => L-Glutamate 5-semialdehyde. L-Glutamate 5-semialdehyde + Orthophosphate + NADP+ <=> L-Glutamyl 5-phosphate + NADPH + H+ (R03313, EC 1.2.1.41). Catalysed by glutamate-5-semialdehyde dehydrogenase: Astex_2322.
